Organism: Pseudoalteromonas espejiana. Proteins placed by automatic annotation (unreviewed entries).

Member: acyl phosphate:glycerol-3-phosphate acyltransferase (EC 2.3.1.275). Genes: plsY (PES01_16410, A0A510XUQ8)
  an acyl phosphate + sn-glycerol 3-phosphate = a 1-acyl-sn-glycero-3-phosphate + phosphate [RHEA:34075]
Member: phosphate acyltransferase (EC 2.3.1.274). Genes: plsX (PES01_03710, A0A510XR76)
  a fatty acyl-[ACP] + phosphate = an acyl phosphate + holo-[ACP] [RHEA:42292]

Pathway: phospholipid metabolism (lipid metabolism) in Pseudoalteromonas espejiana.
